Peptidoglycan biosynthesis - Paraburkholderia kirstenboschensis
KEGG pathway pkf00550
Organism: Paraburkholderia kirstenboschensis (Prokaryotes > Bacteria > Betaproteobacteria > Paraburkholderia)
Projected from a reference pathway through KEGG orthologs, so not all of it need apply to this organism.
Class: Metabolism > Glycan biosynthesis and metabolism

## Reactions
UDP-N-acetyl-alpha-D-glucosamine => UDP-N-acetyl-3-(1-carboxyvinyl)-D-glucosamine. Phosphoenolpyruvate + UDP-N-acetyl-alpha-D-glucosamine <=> UDP-N-acetyl-3-(1-carboxyvinyl)-D-glucosamine + Orthophosphate (R00660, EC 2.5.1.7). Catalysed by UDP-N-acetylglucosamine 1-carboxyvinyltransferase: murA (RW095_33450).
UDP-N-acetyl-3-(1-carboxyvinyl)-D-glucosamine => UDP-N-acetylmuramate. UDP-N-acetylmuramate + NAD+ <=> UDP-N-acetyl-3-(1-carboxyvinyl)-D-glucosamine + NADH + H+ (R03191, EC 1.3.1.98). Catalysed by UDP-N-acetylmuramate dehydrogenase: murB (RW095_31620).
UDP-N-acetylmuramate => UDP-N-acetylmuramoyl-L-alanine. ATP + UDP-N-acetylmuramate + L-Alanine <=> ADP + Orthophosphate + UDP-N-acetylmuramoyl-L-alanine (R03193, EC 6.3.2.8). Catalysed by UDP-N-acetylmuramate--alanine ligase: murC (RW095_32965).
UDP-N-acetylmuramoyl-L-alanine => UDP-N-acetylmuramoyl-L-alanyl-D-glutamate. ATP + UDP-N-acetylmuramoyl-L-alanine + D-Glutamate <=> ADP + Orthophosphate + UDP-N-acetylmuramoyl-L-alanyl-D-glutamate (R02783, EC 6.3.2.9). Catalysed by UDP-N-acetylmuramoylalanine--D-glutamate ligase: murD (RW095_32980).
UDP-N-acetylmuramoyl-L-alanyl-gamma-D-glutamyl-L-lysine + D-Alanyl-D-alanine => UDPMurNAc(oyl-L-Ala-D-gamma-Glu-L-Lys-D-Ala-D-Ala). ATP + UDP-N-acetylmuramoyl-L-alanyl-gamma-D-glutamyl-L-lysine + D-Alanyl-D-alanine <=> ADP + Orthophosphate + UDPMurNAc(oyl-L-Ala-D-gamma-Glu-L-Lys-D-Ala-D-Ala) (R04573, EC 6.3.2.10). Catalysed by UDP-N-acetylmuramoyl-tripeptide--D-alanyl-D-alanine ligase: murF (RW095_32990).
UDPMurNAc(oyl-L-Ala-D-gamma-Glu-L-Lys-D-Ala-D-Ala) + di-trans,poly-cis-Undecaprenyl phosphate => MurAc(oyl-L-Ala-D-gamma-Glu-L-Lys-D-Ala-D-Ala)-diphospho-undecaprenol. UDPMurNAc(oyl-L-Ala-D-gamma-Glu-L-Lys-D-Ala-D-Ala) + di-trans,poly-cis-Undecaprenyl phosphate <=> UMP + MurAc(oyl-L-Ala-D-gamma-Glu-L-Lys-D-Ala-D-Ala)-diphospho-undecaprenol (R05629, EC 2.7.8.13). Catalysed by phospho-N-acetylmuramoyl-pentapeptide-transferase: mraY (RW095_32985).
MurAc(oyl-L-Ala-D-gamma-Glu-L-Lys-D-Ala-D-Ala)-diphospho-undecaprenol => Undecaprenyl-diphospho-N-acetylmuramoyl-(N-acetylglucosamine)-L-alanyl-gamma-D-glutamyl-L-lysyl-D-alanyl-D-alanine. MurAc(oyl-L-Ala-D-gamma-Glu-L-Lys-D-Ala-D-Ala)-diphospho-undecaprenol + UDP-N-acetyl-alpha-D-glucosamine <=> Undecaprenyl-diphospho-N-acetylmuramoyl-(N-acetylglucosamine)-L-alanyl-gamma-D-glutamyl-L-lysyl-D-alanyl-D-alanine + UDP (R05662, EC 2.4.1.227). Catalysed by UDP-N-acetylglucosamine--N-acetylmuramyl-(pentapeptide) pyrophosphoryl-undecaprenol N-acetylglucosamine transferase: murG (RW095_32970).
UDP-N-acetylmuramoyl-L-alanyl-D-glutamate => UDP-N-acetylmuramoyl-L-alanyl-gamma-D-glutamyl-meso-2,6-diaminopimelate. ATP + UDP-N-acetylmuramoyl-L-alanyl-D-glutamate + meso-2,6-Diaminoheptanedioate <=> ADP + Orthophosphate + UDP-N-acetylmuramoyl-L-alanyl-gamma-D-glutamyl-meso-2,6-diaminopimelate (R02788, EC 6.3.2.13). Catalysed by UDP-N-acetylmuramoyl-L-alanyl-D-glutamate--2,6-diaminopimelate ligase: RW095_32995.
UDP-N-acetylmuramoyl-L-alanyl-gamma-D-glutamyl-meso-2,6-diaminopimelate + D-Alanyl-D-alanine => UDP-N-acetylmuramoyl-L-alanyl-D-glutamyl-6-carboxy-L-lysyl-D-alanyl-D-alanine. ATP + UDP-N-acetylmuramoyl-L-alanyl-gamma-D-glutamyl-meso-2,6-diaminopimelate + D-Alanyl-D-alanine <=> ADP + Orthophosphate + UDP-N-acetylmuramoyl-L-alanyl-D-glutamyl-6-carboxy-L-lysyl-D-alanyl-D-alanine (R04617, EC 6.3.2.10). Catalysed by UDP-N-acetylmuramoyl-tripeptide--D-alanyl-D-alanine ligase: murF.
UDP-N-acetylmuramoyl-L-alanyl-D-glutamyl-6-carboxy-L-lysyl-D-alanyl-D-alanine + di-trans,poly-cis-Undecaprenyl phosphate => Undecaprenyl-diphospho-N-acetylmuramoyl-L-alanyl-D-glutamyl-meso-2,6-diaminopimeloyl-D-alanyl-D-alanine. UDP-N-acetylmuramoyl-L-alanyl-D-glutamyl-6-carboxy-L-lysyl-D-alanyl-D-alanine + di-trans,poly-cis-Undecaprenyl phosphate <=> UMP + Undecaprenyl-diphospho-N-acetylmuramoyl-L-alanyl-D-glutamyl-meso-2,6-diaminopimeloyl-D-alanyl-D-alanine (R05630, EC 2.7.8.13). Catalysed by phospho-N-acetylmuramoyl-pentapeptide-transferase: mraY.
Undecaprenyl-diphospho-N-acetylmuramoyl-L-alanyl-D-glutamyl-meso-2,6-diaminopimeloyl-D-alanyl-D-alanine => Undecaprenyl-diphospho-N-acetylmuramoyl-(N-acetylglucosamine)-L-alanyl-D-glutamyl-meso-2,6-diaminopimeloyl-D-alanyl-D-alanine. Undecaprenyl-diphospho-N-acetylmuramoyl-L-alanyl-D-glutamyl-meso-2,6-diaminopimeloyl-D-alanyl-D-alanine + UDP-N-acetyl-alpha-D-glucosamine <=> Undecaprenyl-diphospho-N-acetylmuramoyl-(N-acetylglucosamine)-L-alanyl-D-glutamyl-meso-2,6-diaminopimeloyl-D-alanyl-D-alanine + UDP (R05032, EC 2.4.1.227). Catalysed by UDP-N-acetylglucosamine--N-acetylmuramyl-(pentapeptide) pyrophosphoryl-undecaprenol N-acetylglucosamine transferase: murG.
UDP-N-acetyl-3-(1-carboxyvinyl)-D-glucosamine => UDP-N-acetylmuramate. UDP-N-acetylmuramate + NADP+ <=> UDP-N-acetyl-3-(1-carboxyvinyl)-D-glucosamine + NADPH + H+ (R03192, EC 1.3.1.98). Catalysed by UDP-N-acetylmuramate dehydrogenase: murB.
D-Alanine <=> D-Alanyl-D-alanine. ATP + 2 D-Alanine <=> ADP + Orthophosphate + D-Alanyl-D-alanine (R01150, EC 6.3.2.4). Catalysed by D-alanine-D-alanine ligase: RW095_32960.
trans,trans-Farnesyl diphosphate => di-trans,poly-cis-Undecaprenyl diphosphate. trans,trans-Farnesyl diphosphate + 8 Isopentenyl diphosphate <=> di-trans,poly-cis-Undecaprenyl diphosphate + 8 Diphosphate (R06447, EC 2.5.1.31). Catalysed by undecaprenyl diphosphate synthase: uppS (RW095_25945).
di-trans,poly-cis-Undecaprenyl diphosphate => di-trans,poly-cis-Undecaprenyl phosphate. di-trans,poly-cis-Undecaprenyl diphosphate + H2O <=> di-trans,poly-cis-Undecaprenyl phosphate + Orthophosphate (R05627, EC 3.6.1.27). Catalysed by undecaprenyl-diphosphatase: RW095_00685, RW095_01815, RW095_24160, RW095_31155; undecaprenyl-diphosphatase: RW095_00600, RW095_02525, RW095_05370.

## Other genes on the map
mtgA (RW095_32700): monofunctional biosynthetic peptidoglycan transglycosylase [K03814; EC 2.4.99.28]
RW095_28085: transglycosylase domain-containing protein [K05366; EC 2.4.99.28, 3.4.16.4]
RW095_29180: penicillin-binding protein 1A [K05366; EC 2.4.99.28, 3.4.16.4]
RW095_33645: penicillin-binding protein 1A [K05366; EC 2.4.99.28, 3.4.16.4]
mrdA (RW095_35475): penicillin-binding protein 2 [K05515; EC 3.4.16.4]
RW095_33000: penicillin-binding protein 2 [K03587; EC 3.4.16.4]
RW095_12010: penicillin-binding protein 2 [K03587; EC 3.4.16.4]
RW095_36340: D-alanyl-D-alanine carboxypeptidase family protein [K07258; EC 3.4.16.4]
dacB (RW095_32000): D-alanyl-D-alanine carboxypeptidase/D-alanyl-D-alanine-endopeptidase [K07259; EC 3.4.16.4, 3.4.21.-]
